# Amino acid metabolism > biosynthesis > pyruvate family > pyruvate-derived amino acids > valine/leucine/isoleucine aminotransferase

Organism: Capsicum annuum
Source: MapMan bin assignment (PLAZA 5.0)

Genes assigned to this bin (3):
- CAN.G1343.19
- CAN.G416.36
- CAN.G975.3

Identifier: 4.1.3.2.4
Parent bin: Amino acid metabolism > biosynthesis > pyruvate family > pyruvate-derived amino acids
